Erythritol degradation in Shimia litoralis

Class: Carbohydrate metabolism. Proteins placed by automatic annotation (unreviewed entries).

Member: L-erythrulose-1-phosphate isomerase (EC 5.3.1.33). Genes: tpiA (FAP39_13445, A0A4U7MY76)
  L-erythrulose 1-phosphate = D-erythrulose 4-phosphate [RHEA:49588]
